# Solute transport > carrier-mediated transport > APC superfamily > AAAP family > amino acid transporter (ANT)

Organism: Oryza sativa ssp. japonica
Source: MapMan bin assignment (PLAZA 5.0)

Genes assigned to this bin (4):
- LOC4342775 (amino acid transporter ANT1)
- LOC4330274 (amino acid transporter AVT3B)
- LOC4336684 (amino acid transporter AVT3B)
- LOC4334572 (amino acid transporter ANT1)

Identifier: 24.2.3.4.4
Parent bin: Solute transport > carrier-mediated transport > APC superfamily > AAAP family
